One subsystem of phaeogem Hapterophycus canaliculatus MALE, a genome-scale metabolic model of Hapterophycus canaliculatus: 5 reactions and 25 genes.

1. 5-methyltetrahydropteroyltri-L-glutamate:L-homocysteine S-methyltransferase
   5-methyltetrahydropteroyl tri-L-glutamate + L-homocysteine => tetrahydropteroyl tri-L-glutamate + L-methionine  (cytosol)
   Genes: (H_canaliculatus_M_contigs348_1_1 and H_canaliculatus_M_contigs223_1_1) or (H_canaliculatus_M_contigs348_1_1 and H_canaliculatus_M_contigs73991_1_1 and H_canaliculatus_M_contigs223_1_1) or (H_canaliculatus_M_contigs9971_1_1 and H_canaliculatus_M_contigs44978_1_1 and H_canaliculatus_M_contigs18306_1_3 and H_canaliculatus_M_contigs2712_1_4 and H_canaliculatus_M_contigs63456_1_1 and H_canaliculatus_M_contigs71649_1_1 and H_canaliculatus_M_contigs15464_1_1 and H_canaliculatus_M_contigs51420_1_1) or (H_canaliculatus_M_contigs348_1_1) or (H_canaliculatus_M_contigs73991_1_1)

2. ATP:L-homoserine O-phosphotransferase
   L-homoserine + ATP => O-phospho-L-homoserine + ADP + H+  (cytosol)
   Genes: (H_canaliculatus_M_contigs10820_1_1) or (H_canaliculatus_M_contigs39490_1_1 and H_canaliculatus_M_contigs27632_1_1) or (H_canaliculatus_M_contigs42187_2_1) or (H_canaliculatus_M_contigs39490_1_1) or (H_canaliculatus_M_contigs42187_2_1 and H_canaliculatus_M_contigs39490_1_1 and H_canaliculatus_M_contigs27632_1_1 and H_canaliculatus_M_contigs23550_1_1) or (H_canaliculatus_M_contigs23550_1_1) or (H_canaliculatus_M_contigs3431_1_1)

3. cystathionine gamma-synthase
   L-cysteine + O-phospho-L-homoserine => L-cystathionine + phosphate  (cytosol)
   Genes: (H_canaliculatus_M_contigs35617_1_1) or (H_canaliculatus_M_contigs20563_1_1) or (H_canaliculatus_M_contigs7551_1_1) or (H_canaliculatus_M_contigs1894_1_1) or (H_canaliculatus_M_contigs17727_1_1 and H_canaliculatus_M_contigs7551_1_1)

4. RXN-15124
   2-aminoprop-2-enoate => 2-iminopropanoate  (cytosol)

5. RXN-15127
   2-iminopropanoate + H2O => pyruvate + ammonium  (cytosol)
   Genes: (H_canaliculatus_M_contigs13855_1_1) or (H_canaliculatus_M_contigs39707_1_1) or (H_canaliculatus_M_contigs23591_1_1) or (H_canaliculatus_M_contigs39707_1_1 and H_canaliculatus_M_contigs23591_1_1 and H_canaliculatus_M_contigs13855_1_1)

Genes: H_canaliculatus_M_contigs35617_1_1, H_canaliculatus_M_contigs20563_1_1, H_canaliculatus_M_contigs7551_1_1, H_canaliculatus_M_contigs1894_1_1, H_canaliculatus_M_contigs17727_1_1, H_canaliculatus_M_contigs348_1_1, H_canaliculatus_M_contigs223_1_1, H_canaliculatus_M_contigs73991_1_1, H_canaliculatus_M_contigs9971_1_1, H_canaliculatus_M_contigs44978_1_1, H_canaliculatus_M_contigs18306_1_3, H_canaliculatus_M_contigs2712_1_4, H_canaliculatus_M_contigs63456_1_1, H_canaliculatus_M_contigs71649_1_1, H_canaliculatus_M_contigs15464_1_1, H_canaliculatus_M_contigs51420_1_1, H_canaliculatus_M_contigs10820_1_1, H_canaliculatus_M_contigs39490_1_1, H_canaliculatus_M_contigs27632_1_1, H_canaliculatus_M_contigs42187_2_1, H_canaliculatus_M_contigs23550_1_1, H_canaliculatus_M_contigs3431_1_1, H_canaliculatus_M_contigs13855_1_1, H_canaliculatus_M_contigs39707_1_1, H_canaliculatus_M_contigs23591_1_1

Subsystem: L-methionine biosynthesis II (plants)